# Glycolysis / Gluconeogenesis - Enterobacter mori
KEGG pathway emor00010
Organism: Enterobacter mori (Prokaryotes > Bacteria > Enterobacteria > Enterobacter)
Projected from a reference pathway through KEGG orthologs, so not all of it need apply to this organism.
Class: Metabolism > Carbohydrate metabolism

Glycolysis is the process of converting glucose into pyruvate and generating small amounts of ATP (energy) and NADH (reducing power). It is a central pathway that produces important precursor metabolites: six-carbon compounds of glucose-6P and fructose-6P and three-carbon compounds of glycerone-P, glyceraldehyde-3P, glycerate-3P, phosphoenolpyruvate, and pyruvate. Acetyl-CoA, another important precursor metabolite, is produced by oxidative decarboxylation of pyruvate. When the enzyme genes of this pathway are examined in completely sequenced genomes, the reaction steps of three-carbon compounds from glycerone-P to pyruvate form a conserved core module, which is found in almost all organisms and which sometimes contains operon structures in bacterial genomes. Gluconeogenesis is a synthesis pathway of glucose from noncarbohydrate precursors. It is essentially a reversal of glycolysis with minor variations of alternative paths.

[Glycolysis (Embden-Meyerhof pathway), glucose => pyruvate (module M00001, complete in this genome)]
1) alpha-D-Glucose => alpha-D-Glucose 6-phosphate. ATP + alpha-D-Glucose <=> ADP + alpha-D-Glucose 6-phosphate (R01786, EC 2.7.1.2). Catalysed by glucokinase: glk (L6Y89_15490).
2) alpha-D-Glucose 6-phosphate <=> D-Fructose 6-phosphate (R13199, EC 5.3.1.9). Catalysed by glucose-6-phosphate isomerase: pgi (L6Y89_01265).
3) D-Fructose 6-phosphate => D-Fructose 1,6-bisphosphate. ATP + D-Fructose 6-phosphate <=> ADP + D-Fructose 1,6-bisphosphate (R00756, EC 2.7.1.11). Catalysed by 6-phosphofructokinase 1: pfkA (L6Y89_21805); 6-phosphofructokinase 2: pfkB (L6Y89_08820).
4) D-Fructose 1,6-bisphosphate <=> Glycerone phosphate + D-Glyceraldehyde 3-phosphate (R01068, EC 4.1.2.13). Catalysed by fructose-bisphosphate aldolase, class II: fbaA (L6Y89_17970), L6Y89_01530; fructose-bisphosphate aldolase, class I: fbaB (L6Y89_14435).
5) Glycerone phosphate <=> D-Glyceraldehyde 3-phosphate. D-Glyceraldehyde 3-phosphate <=> Glycerone phosphate (R01015, EC 5.3.1.1). Catalysed by triosephosphate isomerase (TIM): tpiA (L6Y89_21785).
6) D-Glyceraldehyde 3-phosphate <=> 3-Phospho-D-glyceroyl phosphate. D-Glyceraldehyde 3-phosphate + Orthophosphate + NAD+ <=> 3-Phospho-D-glyceroyl phosphate + NADH + H+ (R01061, EC 1.2.1.12). Catalysed by glyceraldehyde 3-phosphate dehydrogenase (phosphorylating): gapA (L6Y89_08580), gap (L6Y89_10410), gap (L6Y89_12640).
7) 3-Phospho-D-glyceroyl phosphate <=> 3-Phospho-D-glycerate. ATP + 3-Phospho-D-glycerate <=> ADP + 3-Phospho-D-glyceroyl phosphate (R01512, EC 2.7.2.3). Catalysed by phosphoglycerate kinase: pgk (L6Y89_17975).
8) 3-Phospho-D-glycerate <=> 2-Phospho-D-glycerate. 2-Phospho-D-glycerate <=> 3-Phospho-D-glycerate (R01518, EC 5.4.2.11, 5.4.2.12). Catalysed by 2,3-bisphosphoglycerate-dependent phosphoglycerate mutase: gpmA (L6Y89_06390); 2,3-bisphosphoglycerate-independent phosphoglycerate mutase: gpmM (L6Y89_00580); 2,3-bisphosphoglycerate-dependent phosphoglycerate mutase: gpmB (L6Y89_03115).
9) 2-Phospho-D-glycerate <=> Phosphoenolpyruvate. 2-Phospho-D-glycerate <=> Phosphoenolpyruvate + H2O (R00658, EC 4.2.1.11). Catalysed by enolase 1/2/3: eno (L6Y89_17265).
10) Phosphoenolpyruvate => Pyruvate. ATP + Pyruvate <=> ADP + Phosphoenolpyruvate (R00200, EC 2.7.1.40). Catalysed by pyruvate kinase: pykF (L6Y89_09110), pyk (L6Y89_13010).

[Gluconeogenesis, oxaloacetate => fructose-6P (module M00003, complete in this genome)]
1) Oxaloacetate => Phosphoenolpyruvate. ATP + Oxaloacetate <=> ADP + Phosphoenolpyruvate + CO2 (R00341, EC 4.1.1.49). Catalysed by phosphoenolpyruvate carboxykinase (ATP): pckA (L6Y89_20555).
2) Phosphoenolpyruvate <=> 2-Phospho-D-glycerate. Reaction R00658 (eno), as in step 9 of module M00001.
3) 2-Phospho-D-glycerate <=> 3-Phospho-D-glycerate. Reaction R01518 (gpmA, gpmM, gpmB), as in step 8 of module M00001.
4) 3-Phospho-D-glycerate <=> 3-Phospho-D-glyceroyl phosphate. Reaction R01512 (pgk), as in step 7 of module M00001.
5) 3-Phospho-D-glyceroyl phosphate <=> D-Glyceraldehyde 3-phosphate. Reaction R01061 (gapA, gap), as in step 6 of module M00001.
6) D-Glyceraldehyde 3-phosphate <=> Glycerone phosphate. Reaction R01015 (tpiA), as in step 5 of module M00001.
7) Glycerone phosphate + D-Glyceraldehyde 3-phosphate <=> D-Fructose 1,6-bisphosphate. Reaction R01068 (fbaA, L6Y89_01530, fbaB), as in step 4 of module M00001.
8) D-Fructose 1,6-bisphosphate => D-Fructose 6-phosphate. D-Fructose 1,6-bisphosphate + H2O <=> D-Fructose 6-phosphate + Orthophosphate (R00762, EC 3.1.3.11). Catalysed by fructose-1,6-bisphosphatase II: glpX (L6Y89_21765); fructose-1,6-bisphosphatase I: fbp (L6Y89_02260).

[Pyruvate oxidation, pyruvate => acetyl-CoA (module M00307, complete in this genome)]
1) Pyruvate + Thiamin diphosphate => 2-(alpha-Hydroxyethyl)thiamine diphosphate. Pyruvate + Thiamin diphosphate <=> 2-(alpha-Hydroxyethyl)thiamine diphosphate + CO2 (R00014, EC 1.2.4.1). Catalysed by pyruvate dehydrogenase E1 component: aceE (L6Y89_03620).
2) 2-(alpha-Hydroxyethyl)thiamine diphosphate + Enzyme N6-(lipoyl)lysine <=> [Dihydrolipoyllysine-residue acetyltransferase] S-acetyldihydrolipoyllysine + Thiamin diphosphate (R03270, EC 1.2.4.1). Catalysed by pyruvate dehydrogenase E1 component: aceE.
3) [Dihydrolipoyllysine-residue acetyltransferase] S-acetyldihydrolipoyllysine <=> Acetyl-CoA + Enzyme N6-(dihydrolipoyl)lysine. Acetyl-CoA + Enzyme N6-(dihydrolipoyl)lysine <=> CoA + [Dihydrolipoyllysine-residue acetyltransferase] S-acetyldihydrolipoyllysine (R02569, EC 2.3.1.12). Catalysed by pyruvate dehydrogenase E2 component (dihydrolipoyllysine-residue acetyltransferase): aceF (L6Y89_03625).
- Alternative to steps 1-3: Pyruvate => Acetyl-CoA. Pyruvate + CoA + NAD+ <=> Acetyl-CoA + CO2 + NADH + H+ (R00209, EC 1.2.1.104). Catalysed by pyruvate dehydrogenase E1 component: aceE; dihydrolipoyl dehydrogenase: lpdA (L6Y89_03630); pyruvate dehydrogenase E2 component (dihydrolipoyllysine-residue acetyltransferase): aceF. Alternatively: 2 Reduced ferredoxin + Acetyl-CoA + CO2 + 2 H+ <=> 2 Oxidized ferredoxin + Pyruvate + CoA (R01196, EC 1.2.7.1). Catalysed by pyruvate-ferredoxin/flavodoxin oxidoreductase: nifJ (L6Y89_11605). Alternatively: Pyruvate + CoA + Oxidized flavodoxin <=> Acetyl-CoA + CO2 + Reduced flavodoxin (R10866, EC 1.2.8.1). Catalysed by pyruvate-ferredoxin/flavodoxin oxidoreductase: nifJ.
4) Enzyme N6-(dihydrolipoyl)lysine <=> Enzyme N6-(lipoyl)lysine. Enzyme N6-(dihydrolipoyl)lysine + NAD+ <=> Enzyme N6-(lipoyl)lysine + NADH + H+ (R07618, EC 1.8.1.4). Catalysed by dihydrolipoyl dehydrogenase: lpdA.

[Further reactions]
- alpha-D-Glucose <=> beta-D-Glucose (R01602, EC 5.1.3.3). Catalysed by aldose 1-epimerase: galM (L6Y89_06395).
- beta-D-Glucose => beta-D-Glucose 6-phosphate. ATP + beta-D-Glucose <=> ADP + beta-D-Glucose 6-phosphate (R01600, EC 2.7.1.2). Catalysed by glucokinase: glk.
- alpha-D-Glucose 6-phosphate <=> beta-D-Glucose 6-phosphate (R02739, EC 5.1.3.15, 5.3.1.9). Catalysed by glucose-6-phosphate 1-epimerase: L6Y89_08575; glucose-6-phosphate isomerase: pgi.
- alpha-D-Glucose 6-phosphate <=> beta-D-Fructose 6-phosphate (R02740, EC 5.3.1.9). Catalysed by glucose-6-phosphate isomerase: pgi.
- Pyruvate <=> Phosphoenolpyruvate. ATP + Pyruvate + H2O <=> AMP + Phosphoenolpyruvate + Orthophosphate (R00199, EC 2.7.9.2). Catalysed by pyruvate, water dikinase: ppsA (L6Y89_08955).
- Acetate => Acetyl-CoA. ATP + Acetate + CoA <=> AMP + Diphosphate + Acetyl-CoA (R00235, EC 6.2.1.1). Catalysed by acetyl-CoA synthetase: acs (L6Y89_01490).
- Acetaldehyde <=> Acetate. Acetaldehyde + NAD+ + H2O <=> Acetate + NADH + H+ (R00710, EC 1.2.1.3). Catalysed by aldehyde dehydrogenase (NAD+): L6Y89_02700.
- Acetaldehyde <=> Acetate. Acetaldehyde + NADP+ + H2O <=> Acetate + NADPH + H+ (R00711, EC 1.2.1.-). Catalysed by aldehyde dehydrogenase: L6Y89_21440.
- Ethanol <=> Acetaldehyde. Ethanol + NADP+ <=> Acetaldehyde + NADPH + H+ (R00746, EC 1.1.1.2). Catalysed by alcohol/geraniol dehydrogenase (NADP+): L6Y89_19715.
- Ethanol <=> Acetaldehyde. Ethanol + NAD+ <=> Acetaldehyde + NADH + H+ (R00754, EC 1.1.1.1). Catalysed by alcohol dehydrogenase: fucO (L6Y89_21890); S-(hydroxymethyl)glutathione dehydrogenase / alcohol dehydrogenase: L6Y89_10490; acetaldehyde dehydrogenase / alcohol dehydrogenase: adhE (L6Y89_12175); alcohol dehydrogenase, propanol-preferring: adhP (L6Y89_11165).
- D-Glucose 1-phosphate => alpha-D-Glucose. D-Glucose 1-phosphate + H2O <=> alpha-D-Glucose + Orthophosphate (R00947, EC 3.1.3.10). Catalysed by glucose-1-phosphatase: agp (L6Y89_07850); glucose-1-phosphatase: yihX (L6Y89_22000).
- D-Glucose 1-phosphate <=> alpha-D-Glucose 6-phosphate (R00959, EC 5.4.2.2). Catalysed by phosphoglucomutase: pgm (L6Y89_06140).
- D-Glucose => alpha-D-Glucose 6-phosphate. Protein N(pi)-phospho-L-histidine + D-Glucose <=> Protein histidine + alpha-D-Glucose 6-phosphate (R02738, EC 2.7.1.199). Catalysed by sugar PTS system EIIA component: crr (L6Y89_15630); glucose PTS system EIICB or EIICBA component: ptsG (L6Y89_08315); maltose/glucose PTS system EIICB component: L6Y89_16070, L6Y89_17255, malX (L6Y89_09440); glucose PTS system EIICBA or EIICB component: L6Y89_05200.
- Salicin => Salicin 6-phosphate. Protein N(pi)-phospho-L-histidine + Salicin <=> Protein histidine + Salicin 6-phosphate (R04394, EC 2.7.1.-). Catalysed by beta-glucoside (arbutin/salicin/cellobiose) PTS system EIICB component: ascF (L6Y89_16995); sugar PTS system EIIA component: crr.
- Salicin 6-phosphate => beta-D-Glucose 6-phosphate. Salicin 6-phosphate + H2O <=> Salicyl alcohol + beta-D-Glucose 6-phosphate (R05134, EC 3.2.1.86). Catalysed by 6-phospho-beta-glucosidase: L6Y89_08765; 6-phospho-beta-glucosidase: ascB (L6Y89_14660), L6Y89_15845, L6Y89_17000, L6Y89_17530, bglA (L6Y89_17855), ascB (L6Y89_22485), L6Y89_00235, L6Y89_06780.
- Arbutin => Arbutin 6-phosphate. Protein N(pi)-phospho-L-histidine + Arbutin <=> Protein histidine + Arbutin 6-phosphate (R05132, EC 2.7.1.-). Catalysed by beta-glucoside (arbutin/salicin/cellobiose) PTS system EIICB component: ascF; sugar PTS system EIIA component: crr.
- Arbutin 6-phosphate => beta-D-Glucose 6-phosphate. Arbutin 6-phosphate + H2O <=> Hydroquinone + beta-D-Glucose 6-phosphate (R05133, EC 3.2.1.86). Catalysed by 6-phospho-beta-glucosidase: L6Y89_08765; 6-phospho-beta-glucosidase: ascB, L6Y89_15845, L6Y89_17000, L6Y89_17530, bglA, L6Y89_00235, L6Y89_06780.

[Compounds on the reference map, across all species]
Pyruvate; Acetyl-CoA; D-Glucose; Acetate; Oxaloacetate; Thiamin diphosphate; Phosphoenolpyruvate; Acetaldehyde; D-Fructose 6-phosphate; D-Glucose 1-phosphate; Glycerone phosphate; D-Glyceraldehyde 3-phosphate; (S)-Lactate; 3-Phospho-D-glycerate; beta-D-Glucose; 3-Phospho-D-glyceroyl phosphate; alpha-D-Glucose; D-Fructose 1,6-bisphosphate; Ethanol; 2-Phospho-D-glycerate; alpha-D-Glucose 6-phosphate; 2,3-Bisphospho-D-glycerate; beta-D-Glucose 6-phosphate; Salicin; 2-(alpha-Hydroxyethyl)thiamine diphosphate; Arbutin; Arbutin 6-phosphate; Salicin 6-phosphate; Enzyme N6-(lipoyl)lysine; Enzyme N6-(dihydrolipoyl)lysine; [Dihydrolipoyllysine-residue acetyltransferase] S-acetyldihydrolipoyllysine

[Modules complete in this genome]
- Glycolysis, core module involving three-carbon compounds (M00002)
- Gluconeogenesis, oxaloacetate => fructose-6P (M00003)
- Glycolysis (Embden-Meyerhof pathway), glucose => pyruvate (M00001)
- Pyruvate oxidation, pyruvate => acetyl-CoA (M00307)

[Related pathways]
- Citrate cycle (TCA cycle); Pentose phosphate pathway; Starch and sucrose metabolism; Pyruvate metabolism; Propanoate metabolism; Carbon fixation by Calvin cycle
